Organism: Tarenaya hassleriana
Source: MapMan bin assignment (PLAZA 5.0)

Genes assigned to this bin (1):
- THA.LOC104809230

MapMan bin: RNA biosynthesis > organelle machinery > RNA polymerase activities > plastid-encoded RNA polymerase (PEP) complex > essential co-factor components > component PAP2/TAC2
Identifier: 15.6.1.2.2.2
Parent bin: RNA biosynthesis > organelle machinery > RNA polymerase activities > plastid-encoded RNA polymerase (PEP) complex > essential co-factor components
